MapMan bin: Protein homeostasis > proteolysis > serine-type peptidase activities > S10-class serine carboxypeptidase (SCPL)
Species: Brassica napus
Database: MapMan bin assignment (PLAZA 5.0)
Identifier: 19.4.2.2
Parent bin: Protein homeostasis > proteolysis > serine-type peptidase activities

Genes assigned to this bin (138):
A01p07360, A01p07370, A01p24310, A01p29920, A01p37080, A01p41880, A02p00050, A02p00070, A02p03690, A02p10360, A02p41100, A03p03700, A03p07890, A03p11000, A03p27310, A03p36530, A03p37490, A03p37510, A03p37520, A03p37530, A03p44880, A03p48600, A03p60350, A04p09060, A04p12590,
A04p13100, A04p17550, A04p21200, A04p27240, A04p27250, A05p12010, A05p38720, A05p38750, A05p40290, A05p44950, A06p07780, A06p11020, A06p21640, A07p06980, A07p09690, A07p09710, A07p16590, A07p29860, A07p31170, A07p39280, A07p39290, A08p07470, A08p18040, A08p19070, A08p25890,
A08p33680, A09p10330, A09p34120, A09p35620, A09p37950, A09p56650, A09p57210, A09p61650, A10p18070, A10p22580, A10p27730, A10p28420, A10p28430, BNapus_Darmor_BZH_scaffold_113p00150, BNapus_Darmor_BZH_scaffold_113p00160, BNapus_Darmor_BZH_scaffold_38p00210, BNapus_Darmor_BZH_scaffold_97p00010, C01p08110, C01p08120, C01p37810, C01p47050, C01p53080, C01p53100, C02p03960, C02p03970,
C02p08510, C02p11420, C02p60960, C03p04190, C03p09090, C03p12370, C03p12640, C03p12660, C03p32840, C03p44130, C03p45500, C03p55760, C03p69640, C03p74750, C03p87150, C03p88550, C04p15590, C04p24010, C04p42920, C04p46300, C04p46310, C04p46850, C04p52310, C04p57030, C04p64750,
C04p64760, C05p09370, C05p13070, C05p13150, C05p26810, C05p29790, C05p31450, C05p57600, C05p57610, C05p57760, C05p59370, C06p34080, C06p34090, C06p34100, C06p36210, C06p47440, C06p47500, C07p10610, C07p14930, C07p24290, C07p24340, C07p46720, C07p58060, C07p58230, C08p09210,
C08p14100, C08p28940, C08p39600, C08p40220, C08p45230, C09p12260, C09p53620, C09p60490, C09p67830, C09p67840, C09p68680, C09p68690, C09p75520
